Chorismate biosynthesis in Lactobacillus helveticus DPC 4571

Class: Metabolic intermediate biosynthesis. Proteins placed by automatic annotation (unreviewed entries).

Sub-pathway: chorismate from D-erythrose 4-phosphate and phosphoenolpyruvate
Step 4 of 7: shikimate dehydrogenase (NADP(+)) (EC 1.1.1.25); quinate/shikimate dehydrogenase [NAD(P)(+)] (EC 1.1.1.282); quinate/shikimate dehydrogenase (NAD(+)) (EC 1.1.1.24). Genes: aroE (lhv_1539, A8YW93)
  shikimate + NADP(+) = 3-dehydroshikimate + NADPH + H(+) [RHEA:17737]
  L-quinate + NAD(+) = 3-dehydroquinate + NADH + H(+) [RHEA:22364]
  shikimate + NAD(+) = 3-dehydroshikimate + NADH + H(+) [RHEA:17741]
